Mycolic acid biosynthesis - Aeromicrobium duanguangcaii
KEGG pathway adb00074
Organism: Aeromicrobium duanguangcaii (Prokaryotes > Bacteria > Actinomycetota > Aeromicrobium)
Derived from the reference map by orthology, which does not show that the pathway is active here.
Only part of this genome's gene assignments is listed here.
Class: Metabolism > Lipid metabolism

[Reactions]
  Acetyl-CoA => Malonyl-CoA. ATP + Acetyl-CoA + HCO3- <=> ADP + Orthophosphate + Malonyl-CoA (R00742, EC 6.4.1.2). Catalysed by acetyl-CoA/propionyl-CoA/long-chain acyl-CoA carboxylase, biotin carboxylase, biotin carboxyl carrier protein: NP095_00380.
  Malonyl-CoA + Acyl-carrier protein => Malonyl-[acyl-carrier protein]. Malonyl-CoA + Acyl-carrier protein <=> CoA + Malonyl-[acyl-carrier protein] (R01626, EC 2.3.1.-). Catalysed by fatty acid synthase, bacteria type: NP095_12315.
  Very-long-chain acyl-CoA => Very-long-chain alpha-carboxyacyl-CoA. ATP + Very-long-chain acyl-CoA + HCO3- <=> ADP + Orthophosphate + Very-long-chain alpha-carboxyacyl-CoA (R13256, EC 6.4.1.-). Catalysed by acetyl-CoA/propionyl-CoA/long-chain acyl-CoA carboxylase, biotin carboxylase, biotin carboxyl carrier protein: NP095_00380; propionyl-CoA/long-chain acyl-CoA carboxylase carboxyl transferase subunit: NP095_12495.
